A KEGG organism pathway
Organism: Natronorubrum daqingense (Prokaryotes > Archaea > Methanobacteriota > Natronorubrum)
Projected from a reference pathway through KEGG orthologs, so not all of it need apply to this organism.

## Genes
* BB347_08200: exopolysaccharide biosynthesis polyprenyl glycosylphosphotransferase [K20997]
* BB347_16875: exopolysaccharide biosynthesis polyprenyl glycosylphosphotransferase [K20997]
* BB347_11145: glycosyl transferase family 2 [K11936; EC 2.4.1.-]
* BB347_13860: serine O-acetyltransferase [K00640; EC 2.3.1.30]

Name of this pathway: Exopolysaccharide biosynthesis - Natronorubrum daqingense
KEGG pathway hda00543
Class: Metabolism > Glycan biosynthesis and metabolism
